A KEGG organism pathway
Organism: Corynebacterium lujinxingii (Prokaryotes > Bacteria > Actinomycetota > Corynebacterium)
Derived from the reference map by orthology, which does not show that the pathway is active here.

## Genes
* secD (IAU68_06520): protein translocase subunit SecD [K03072]
* secF (IAU68_06515): protein translocase subunit SecF [K03074]
* secE (IAU68_01520): preprotein translocase subunit SecE [K03073]
* secG (IAU68_06210): preprotein translocase subunit SecG [K03075]
* secY (IAU68_01790): preprotein translocase subunit SecY [K03076]
* IAU68_06525: preprotein translocase subunit YajC [K03210]
* yidC (IAU68_11395): membrane protein insertase YidC [K03217]
* secA (IAU68_02440): preprotein translocase subunit SecA [K03070; EC 7.4.2.8]
* secA2 (IAU68_05750): accessory Sec system translocase SecA2 [K03070; EC 7.4.2.8]
* ftsY (IAU68_07630): signal recognition particle-docking protein FtsY [K03110]
* ffh (IAU68_07625): signal recognition particle protein [K03106; EC 3.6.5.4]
* tatA (IAU68_05905): Sec-independent protein translocase subunit TatA [K03116]
* tatB (IAU68_04620): twin-arginine translocase subunit TatB [K03117]
* tatC (IAU68_05900): twin-arginine translocase subunit TatC [K03118]

Name of this pathway: Bacterial secretion system - Corynebacterium lujinxingii
KEGG pathway cluj03070
Class: Environmental Information Processing > Membrane transport
